Organism: Carica papaya
Source: MapMan bin assignment (PLAZA 5.0)

Genes assigned to this bin (3):
- Cpa.g.sc6.363
- Cpa.g.sc222.3
- Cpa.g.c37856

MapMan bin: Solute transport > carrier-mediated transport > APC superfamily > AAAP family > amino acid transporter (ANT)
Identifier: 24.2.3.4.4
Parent bin: Solute transport > carrier-mediated transport > APC superfamily > AAAP family
